CTP biosynthesis via de novo pathway in Constantimarinum furrinae

Class: Pyrimidine metabolism. Proteins placed by automatic annotation (unreviewed entries).

Sub-pathway: UDP from UMP (UMPK route)
Step 1 of 1: UMP kinase (EC 2.7.4.22). Genes: pyrH (ALE3EI_1183, A0A7G8PTT6)
  UMP + ATP = UDP + ADP [RHEA:24400]

Sub-pathway: CTP from UDP
Step 2 of 2: CTP synthase (glutamine hydrolyzing) (EC 6.3.4.2). Genes: pyrG (ALE3EI_1771, A0A7G8PVF4)
  UTP + L-glutamine + ATP + H2O = CTP + L-glutamate + ADP + phosphate + 2 H(+) [RHEA:26426]
  L-glutamine + H2O = L-glutamate + NH4(+) [RHEA:15889]
  UTP + NH4(+) + ATP = CTP + ADP + phosphate + 2 H(+) [RHEA:16597]
